Exchange/demand reaction in Streptococcus massiliensis DSM 18628
Subsystem of AGORA2 Streptococcus massiliensis DSM 18628, a genome-scale metabolic model of Streptococcus massiliensis DSM 18628, version 2.01. It holds 118 reactions and 113 genes.

- ATP + H2O → ADP + H+ + phosphate in the cytosol. Demand for ATP, Cytosolic, no gene assigned. MetaNetX MNXR892.
- → DNA replication in the cytosol. DNA replication, encoded by unknown gene and A3I3_RS0107310 and A3I3_RS0102945 and A3I3_RS0100240 and A3I3_RS0107455 and A3I3_RS0108580 and unknown gene and A3I3_RS0102040 and A3I3_RS0109745 and A3I3_RS0102735 and A3I3_RS0101295 and A3I3_RS0103110 and A3I3_RS0105115 and A3I3_RS0102045 and A3I3_RS0100235 and A3I3_RS0107265 and A3I3_RS0106275 and A3I3_RS0100355 and A3I3_RS0104235 and A3I3_RS0104210 and A3I3_RS0102435 and A3I3_RS0102190 and A3I3_RS0101190.
- → Protein biosynthesis in the cytosol. Protein biosynthesis, encoded by A3I3_RS0106640 and A3I3_RS0103560 and A3I3_RS0103500 and A3I3_RS0103520 and A3I3_RS0108125 and A3I3_RS0103485 and A3I3_RS0103480 and A3I3_RS0103510 and A3I3_RS0103535 and A3I3_RS0105340 and A3I3_RS0103230 and (A3I3_RS0107750 or A3I3_RS0106115) and A3I3_RS0107745 and unknown gene and A3I3_RS0102195 and A3I3_RS0103440 and A3I3_RS0103555 and A3I3_RS0103570 and A3I3_RS10385 and (A3I3_RS0104985 or A3I3_RS0106015) and A3I3_RS0101715 and A3I3_RS0104090 and A3I3_RS0100475 and A3I3_RS0103450 and A3I3_RS0103275 and A3I3_RS10445 and A3I3_RS0101995 and A3I3_RS0103455 and A3I3_RS0107740 and A3I3_RS0100990 and A3I3_RS0109330 and A3I3_RS0109990 and A3I3_RS0108875 and A3I3_RS0104495 and A3I3_RS0106450 and A3I3_RS0103460 and A3I3_RS0103470 and A3I3_RS0106755 and A3I3_RS0103445 and A3I3_RS0101400 and A3I3_RS0103490 and A3I3_RS0101390 and A3I3_RS0102620 and A3I3_RS0103495 and A3I3_RS0105415 and A3I3_RS0102510 and A3I3_RS0103525 and A3I3_RS0107890 and A3I3_RS0104085 and A3I3_RS0102440 and (A3I3_RS10725 or A3I3_RS10735 or A3I3_RS0108895) and A3I3_RS0106445 and A3I3_RS0102430 and A3I3_RS0103530 and A3I3_RS0107410 and A3I3_RS0105220 and A3I3_RS0107150 and A3I3_RS0103515 and A3I3_RS0105180 and A3I3_RS0102090 and (A3I3_RS10440 or A3I3_RS0105200) and A3I3_RS0103505 and A3I3_RS0107255 and A3I3_RS0106685 and A3I3_RS0104960 and A3I3_RS0109625 and A3I3_RS0102625 and A3I3_RS0104445 and A3I3_RS0105870 and A3I3_RS0103465 and A3I3_RS0106680 and A3I3_RS0108890 and A3I3_RS0107085 and A3I3_RS0107885 and A3I3_RS0103475 and A3I3_RS0107735 and A3I3_RS0102520.
- → RNA transcription in the cytosol. RNA transcription, encoded by A3I3_RS0105110 and A3I3_RS0107135 and A3I3_RS0108355 and unknown gene and A3I3_RS0109815 and A3I3_RS0103565 and A3I3_RS0107270 and unknown gene and A3I3_RS0104040 and A3I3_RS0107915 and A3I3_RS0108360 and A3I3_RS0107140 and A3I3_RS0105275.
Boundary reactions, cytosol, leaves the system: 4-Hydroxy-benzyl alcohol; 5-deoxyribose; Hydroquinone; teichuronic acid (GlcA + GalNac, 45 repeating unit).
Boundary reactions, cytosol, both ways: 4,5-dihydroxy-2,3-pentanedione; Produced biomass; Peptidoglycan polymer (n-1 subunits).
Boundary reactions, extracellular space, both ways: 1,2-Diacyl-sn-glycerol (dioctadecanoyl, n-C18:0); meso-2,6-Diaminoheptanedioate; 7-Aminoclonazepam; Acetate; Acetaldehyde; N-acetyl-D-glucosamine; L-alanyl-L-aspartate; L-alanyl-L-glutamine; L-alanyl-L-glutamate; L-alanylglycine; L-alanyl-L-histidine; L-alanyl-L-leucine; L-alanyl-L-threonine; 7-Amino Nitrozepam; L-arabinose; Arbutin; L-arginine; L-asparagine; Biotin; calcium(2+); Cadmium; cellobiose; L-cysteinylglycine; Chloramphenicol; Chloride; Carbon dioxide; Co2+; Cu2+; L-cysteine; Clonazepam; Gemcitabine; 2,2-Difluorodeoxyuridine; Ethanol; Fe2+; Fe3+; Folate; Formate; D-Fructose; galactitol; D-Glucosamine; D-glucose; L-glutamine; Glycyl-L-asparagine; Glycyl-L-aspartate; glycine betaine; Glycerol; Gly-Cys; Glycyl-L-glutamine; Glycyl-L-glutamate; Glycylleucine; Glycyl-L-methionine; Glycylphenylalanine; Glycylproline; Glycyl-L-tyrosine; proton; Water; Hg2+; L-histidine; L-isoleucine; potassium; L-lactate; Lactose; L-leucine; Maltose; Maltohexaose; maltotriose; D-Mannose; D-Methionine; L-methionine; L-methionyl-L-alanine; L-methionine-R-sulfoxide; L-Methionine Sulfoxide; magnesium; Mn2+; D-Mannitol; Menaquinone 7; Sodium; Nitrosochloramphenicol; Ammonium; NMN; Nitrazepam, Benzalin, Neozepam; O2; Ornithine; Lead; L-phenylalanine; Protoheme; hydrogenphosphate; (R)-Pantothenate; L-proline; Putrescine; Ubiquinone-8; Riboflavin; Salicin; D-glucitol; L-serine; Siroheme; sulfate; Spermidine; Succinate; Sucrose; Thiamin; Trehalose; L-tyrosine; uracil; L-valine; Xanthine; Zinc.

Genes: A3I3_RS0107310, A3I3_RS0102945, A3I3_RS0100240, A3I3_RS0107455, A3I3_RS0108580, A3I3_RS0102040, A3I3_RS0109745, A3I3_RS0102735, A3I3_RS0101295, A3I3_RS0103110, A3I3_RS0105115, A3I3_RS0102045, A3I3_RS0100235, A3I3_RS0107265, A3I3_RS0106275, A3I3_RS0100355, A3I3_RS0104235, A3I3_RS0104210, A3I3_RS0102435, A3I3_RS0102190, A3I3_RS0101190, A3I3_RS0106640, A3I3_RS0103560, A3I3_RS0103500, A3I3_RS0103520, A3I3_RS0108125, A3I3_RS0103485, A3I3_RS0103480, A3I3_RS0103510, A3I3_RS0103535, A3I3_RS0105340, A3I3_RS0103230, A3I3_RS0107750, A3I3_RS0106115, A3I3_RS0107745, A3I3_RS0102195, A3I3_RS0103440, A3I3_RS0103555, A3I3_RS0103570, A3I3_RS10385, A3I3_RS0104985, A3I3_RS0106015, A3I3_RS0101715, A3I3_RS0104090, A3I3_RS0100475, A3I3_RS0103450, A3I3_RS0103275, A3I3_RS10445, A3I3_RS0101995, A3I3_RS0103455, A3I3_RS0107740, A3I3_RS0100990, A3I3_RS0109330, A3I3_RS0109990, A3I3_RS0108875, A3I3_RS0104495, A3I3_RS0106450, A3I3_RS0103460, A3I3_RS0103470, A3I3_RS0106755, A3I3_RS0103445, A3I3_RS0101400, A3I3_RS0103490, A3I3_RS0101390, A3I3_RS0102620, A3I3_RS0103495, A3I3_RS0105415, A3I3_RS0102510, A3I3_RS0103525, A3I3_RS0107890, A3I3_RS0104085, A3I3_RS0102440, A3I3_RS10725, A3I3_RS10735, A3I3_RS0108895, A3I3_RS0106445, A3I3_RS0102430, A3I3_RS0103530, A3I3_RS0107410, A3I3_RS0105220, A3I3_RS0107150, A3I3_RS0103515, A3I3_RS0105180, A3I3_RS0102090, A3I3_RS10440, A3I3_RS0105200, A3I3_RS0103505, A3I3_RS0107255, A3I3_RS0106685, A3I3_RS0104960, A3I3_RS0109625, A3I3_RS0102625, A3I3_RS0104445, A3I3_RS0105870, A3I3_RS0103465, A3I3_RS0106680, A3I3_RS0108890, A3I3_RS0107085, A3I3_RS0107885, A3I3_RS0103475, A3I3_RS0107735, A3I3_RS0102520, A3I3_RS0105110, A3I3_RS0107135, A3I3_RS0108355, A3I3_RS0109815, A3I3_RS0103565, A3I3_RS0107270, A3I3_RS0104040, A3I3_RS0107915, A3I3_RS0108360, A3I3_RS0107140, A3I3_RS0105275